Glutathione metabolism in Leptospira dzoumogneensis

Class: Sulfur metabolism. Proteins placed by automatic annotation (unreviewed entries).

Member: glutathione gamma-glutamate hydrolase (EC 3.4.19.13); gamma-glutamyltransferase (EC 2.3.2.2). Genes: ggt (EHR06_12470, A0A4Z1AN12)
  glutathione + H2O = L-cysteinylglycine + L-glutamate [RHEA:28807]
  an N-terminal (5-L-glutamyl)-[peptide] + an alpha-amino acid = 5-L-glutamyl amino acid + an N-terminal L-alpha-aminoacyl-[peptide] [RHEA:23904]
  an S-substituted glutathione + H2O = an S-substituted L-cysteinylglycine + L-glutamate [RHEA:59468]
